AMP biosynthesis via de novo pathway in Novosphingobium aerophilum

Class: Purine metabolism. Proteins placed by automatic annotation (unreviewed entries).

Sub-pathway: AMP from IMP
Step 1 of 2: adenylosuccinate synthase (EC 6.3.4.4). Genes: purA (H7F49_14440, A0A7X1KD38)
  IMP + L-aspartate + GTP = N(6)-(1,2-dicarboxyethyl)-AMP + GDP + phosphate + 2 H(+) [RHEA:15753]
Step 2 of 2: adenylosuccinate lyase (EC 4.3.2.2). Genes: H7F49_11265 (A0A7X1F8F2)
  (2S)-2-[5-amino-1-(5-phospho-beta-D-ribosyl)imidazole-4-carboxamido]succinate = 5-amino-1-(5-phospho-beta-D-ribosyl)imidazole-4-carboxamide + fumarate [RHEA:23920]
  N(6)-(1,2-dicarboxyethyl)-AMP = fumarate + AMP [RHEA:16853]
